Organism: Streptomyces roseus. Proteins placed by automatic annotation (unreviewed entries).

Sub-pathway: chorismate from D-erythrose 4-phosphate and phosphoenolpyruvate
Step 1 of 7: 3-deoxy-7-phosphoheptulonate synthase (EC 2.5.1.54). Genes: ACS04_32880 (A0A0J7A921), ACS04_16730 (A0A0J7AHT8)
  D-erythrose 4-phosphate + phosphoenolpyruvate + H2O = 7-phospho-2-dehydro-3-deoxy-D-arabino-heptonate + phosphate [RHEA:14717]
Step 2 of 7: 3-dehydroquinate synthase (EC 4.2.3.4). Genes: aroB (ACS04_19240, A0A0J6XNH2)
  7-phospho-2-dehydro-3-deoxy-D-arabino-heptonate = 3-dehydroquinate + phosphate [RHEA:21968]
Step 3 of 7: 3-dehydroquinate dehydratase (EC 4.2.1.10). Genes: aroQ (ACS04_19235, A0A0J6XPR2)
  3-dehydroquinate = 3-dehydroshikimate + H2O [RHEA:21096]
Step 5 of 7: shikimate kinase (EC 2.7.1.71). Genes: aroK (ACS04_19245, A0A0J6XM46)
  shikimate + ATP = 3-phosphoshikimate + ADP + H(+) [RHEA:13121]
Step 6 of 7: 3-phosphoshikimate 1-carboxyvinyltransferase (EC 2.5.1.19). Genes: aroA (ACS04_17125, A0A0J6XQT1)
  3-phosphoshikimate + phosphoenolpyruvate = 5-O-(1-carboxyvinyl)-3-phosphoshikimate + phosphate [RHEA:21256]
Step 7 of 7: chorismate synthase (EC 4.2.3.5). Genes: aroC (ACS04_19250, A0A0J6XJN3)
  5-O-(1-carboxyvinyl)-3-phosphoshikimate = chorismate + phosphate [RHEA:21020]

Pathway: chorismate biosynthesis (metabolic intermediate biosynthesis) in Streptomyces roseus.
